Organism: Ligilactobacillus ruminis ATCC 27782. Proteins placed by automatic annotation (unreviewed entries).

Sub-pathway: D-ribose 5-phosphate from beta-D-ribopyranose
Step 2 of 2: ribokinase (EC 2.7.1.15). Genes: rbsK (LRC_14700, G2SQS1)
  D-ribose + ATP = D-ribose 5-phosphate + ADP + H(+) [RHEA:13697]

Pathway: D-ribose degradation (carbohydrate metabolism) in Ligilactobacillus ruminis ATCC 27782.
